Organism: Acinetobacter halotolerans. Proteins placed by automatic annotation (unreviewed entries).

Sub-pathway: glycine from L-serine
Step 1 of 1: glycine hydroxymethyltransferase (EC 2.1.2.1). Genes: glyA (EXE30_12660, A0A4Q6XH91)
  (6R)-5,10-methylene-5,6,7,8-tetrahydrofolate + glycine + H2O = (6S)-5,6,7,8-tetrahydrofolate + L-serine [RHEA:15481]

Pathway: glycine biosynthesis (amino-acid biosynthesis) in Acinetobacter halotolerans.
